Organism: Rattus norvegicus (translated from human by orthology)

Regulation collected from pathway and interaction resources:
Phosphorylation at Ser2246 by Camk2a [PhosphoSite]

Target: XP+001072073
Identifier: XP_001072073